Paraburkholderia_fungorum_MAG_07_testmultiplegenomes (TheMEMOLab/SalmonMicrobialGenomeAtlas_SMGA): Streptomycin biosynthesis
Organism: Paraburkholderia fungorum
7 reactions and 14 genes.
The model file names no subsystems; reactions are grouped by the subsystem or pathway that their identifiers have in BiGG, VMH, KEGG or MetaCyc, so a group may be only a fragment of its pathway.

- ATP + D-Glucose <-> H+ + ADP + D-Glucose 6-phosphate in the cytosol. ATP D glucose 6 phosphotransferase (EC 2.7.1.1, 2.7.1.2), encoded by Paraburkholderia_fungorum_MAG_07__testmultiplegenomes.RAST.CDS.552.
- H2O + 1D-myo-Inositol 3-phosphate -> Phosphate + Myo-Inositol in the cytosol. 1D myo Inositol 3 phosphate phosphohydrolase (EC 3.1.3.25), encoded by Paraburkholderia_fungorum_MAG_07__testmultiplegenomes.RAST.CDS.4688.
- NAD+ + Myo-Inositol <-> H+ + NADH + 2-Inosose in the cytosol. myo Inositol NAD plus 2 oxidoreductase (EC 1.1.1.18), encoded by (Paraburkholderia_fungorum_MAG_07__testmultiplegenomes.RAST.CDS.6592 or Paraburkholderia_fungorum_MAG_07__testmultiplegenomes.RAST.CDS.6593) or (Paraburkholderia_fungorum_MAG_07__testmultiplegenomes.RAST.CDS.6593 or Paraburkholderia_fungorum_MAG_07__testmultiplegenomes.RAST.CDS.6592).
- D-Glucose 1-phosphate + DTTP -> Diphosphate + DTDPglucose in the cytosol. dTTP alpha D glucose 1 phosphate thymidylyltransferase (EC 2.7.7.24), encoded by Paraburkholderia_fungorum_MAG_07__testmultiplegenomes.RAST.CDS.4921 or Paraburkholderia_fungorum_MAG_07__testmultiplegenomes.RAST.CDS.7550.
- DTDPglucose -> H2O + DTDP-4-dehydro-6-deoxy-D-glucose in the cytosol. dTDPglucose 4 6 hydro lyase (EC 4.2.1.46), encoded by (Paraburkholderia_fungorum_MAG_07__testmultiplegenomes.RAST.CDS.7623 or Paraburkholderia_fungorum_MAG_07__testmultiplegenomes.RAST.CDS.7496) or Paraburkholderia_fungorum_MAG_07__testmultiplegenomes.RAST.CDS.3503.
- DTDP-4-dehydro-6-deoxy-D-glucose <-> DTDP-4-dehydro-6-deoxy-L-mannose in the cytosol. dTDP 4 dehydro 6 deoxy D glucose 3 5 epimerase (EC 5.1.3.13), encoded by Paraburkholderia_fungorum_MAG_07__testmultiplegenomes.RAST.CDS.7549 or Paraburkholderia_fungorum_MAG_07__testmultiplegenomes.RAST.CDS.4176 or Paraburkholderia_fungorum_MAG_07__testmultiplegenomes.RAST.CDS.4922.
- NADP+ + DTDP-L-rhamnose <-> H+ + NADPH + DTDP-4-dehydro-6-deoxy-L-mannose in the cytosol. dTDP 6 deoxy L mannose NADP plus 4 oxidoreductase (EC 1.1.1.133), encoded by Paraburkholderia_fungorum_MAG_07__testmultiplegenomes.RAST.CDS.7548 or Paraburkholderia_fungorum_MAG_07__testmultiplegenomes.RAST.CDS.816.

Genes: Paraburkholderia_fungorum_MAG_07__testmultiplegenomes.RAST.CDS.552, Paraburkholderia_fungorum_MAG_07__testmultiplegenomes.RAST.CDS.6592, Paraburkholderia_fungorum_MAG_07__testmultiplegenomes.RAST.CDS.6593, Paraburkholderia_fungorum_MAG_07__testmultiplegenomes.RAST.CDS.4688, Paraburkholderia_fungorum_MAG_07__testmultiplegenomes.RAST.CDS.4921, Paraburkholderia_fungorum_MAG_07__testmultiplegenomes.RAST.CDS.7550, Paraburkholderia_fungorum_MAG_07__testmultiplegenomes.RAST.CDS.7623, Paraburkholderia_fungorum_MAG_07__testmultiplegenomes.RAST.CDS.7496, Paraburkholderia_fungorum_MAG_07__testmultiplegenomes.RAST.CDS.3503, Paraburkholderia_fungorum_MAG_07__testmultiplegenomes.RAST.CDS.7549, Paraburkholderia_fungorum_MAG_07__testmultiplegenomes.RAST.CDS.4176, Paraburkholderia_fungorum_MAG_07__testmultiplegenomes.RAST.CDS.4922, Paraburkholderia_fungorum_MAG_07__testmultiplegenomes.RAST.CDS.7548, Paraburkholderia_fungorum_MAG_07__testmultiplegenomes.RAST.CDS.816